Aminoacyl-tRNA biosynthesis in Ogataea polymorpha
Subsystem of modelHpoBIGG (hanpo-GEM), a genome-scale metabolic model of Ogataea polymorpha. It holds 36 reactions and 36 genes.

1. alanyl-tRNA synthetase, EC 6.1.1.7
   ATP + L-alanine + tRNA(Ala) => Ala-tRNA(Ala) + AMP + diphosphate  (cytoplasm)
   Genes: Hanpo2_15056
   Evidence: PMID 7761427
   KEGG R03038
   Note: Included by getModelFromHomology

2. amidase, EC 6.3.5.7
   4-guanidinobutanamide + H2O => 4-guanidinobutanoic acid + ammonium  (cytoplasm)
   Genes: Hanpo2_10662 or Hanpo2_15123
   Note: Included by getModelFromHomology

3. arginyl-tRNA synthetase, EC 6.1.1.19
   ATP + L-arginine + tRNA(Arg) => AMP + Arg-tRNA(Arg) + diphosphate  (cytoplasm)
   Genes: Hanpo2_17452
   KEGG R03646
   Note: Included by getModelFromHomology

4. arginyl-tRNA synthetase, EC 6.1.1.19
   ATP + L-arginine + tRNA(Arg) => AMP + Arg-tRNA(Arg) + diphosphate  (mitochondrion)
   Genes: Hanpo2_17452
   KEGG R03646
   Note: Included by getModelFromHomology

5. Asparaginyl-tRNA synthetase, EC 6.1.1.22
   ATP + L-asparagine + tRNA(Asn) => AMP + Asn-tRNA(Asn) + diphosphate  (cytoplasm)
   Genes: Hanpo2_83037
   Evidence: PMID 9605503
   KEGG R03648
   Note: Included by getModelFromHomology

6. asparaginyl-tRNA synthetase, miotchondrial, EC 6.1.1.22
   ATP + L-asparagine + tRNA(Asn) => AMP + Asn-tRNA(Asn) + diphosphate  (mitochondrion)
   Genes: Hanpo2_9261
   Evidence: PMID 9605503
   KEGG R03648
   Note: Included by getModelFromHomology

7. Aspartyl-tRNA synthetase, EC 6.1.1.12
   ATP + L-aspartate + tRNA(Asp) => AMP + Asp-tRNA(Asp) + diphosphate  (cytoplasm)
   Genes: Hanpo2_103693
   Evidence: PMID 3902099
   KEGG R05577
   Note: Included by getModelFromHomology

8. Aspartyl-tRNA synthetase, EC 6.1.1.12
   ATP + L-aspartate + tRNA(Asp) => AMP + Asp-tRNA(Asp) + diphosphate  (mitochondrion)
   Genes: Hanpo2_77218
   Evidence: PMID 2668951
   KEGG R05577
   Note: Included by getModelFromHomology

9. cysteinyl-tRNA synthetase, EC 6.1.1.16
   ATP + L-cysteine + tRNA(Cys) => AMP + Cys-tRNA(Cys) + diphosphate  (cytoplasm)
   Genes: Hanpo2_84499
   Evidence: PMID 9523015
   KEGG R03650
   Note: Included by getModelFromHomology

10. glutaminyl-tRNA synthetase, EC 6.1.1.18
   ATP + L-glutamine + tRNA(Gln) => AMP + diphosphate + Gln-tRNA(Gln)  (cytoplasm)
   Genes: Hanpo2_83178 or Hanpo2_89468
   Evidence: PMID 2991203
   KEGG R03652
   Note: Included by getModelFromHomology

11. glutamyl-tRNA synthetase, EC 6.1.1.17
   ATP + L-glutamate + tRNA(Glu) => AMP + diphosphate + Glu-tRNA(Glu)  (cytoplasm)
   Genes: Hanpo2_83178 or Hanpo2_89468
   KEGG R05578
   Note: Included by getModelFromHomology

12. glutamyl-tRNA synthetase, EC 6.1.1.17
   ATP + L-glutamate + tRNA(Glu) => AMP + diphosphate + Glu-tRNA(Glu)  (mitochondrion)
   Genes: Hanpo2_15545
   Evidence: PMID 7607232
   KEGG R05578
   Note: Included by getModelFromHomology

13. glycyl-tRNA synthetase, EC 6.1.1.14
   ATP + L-glycine + tRNA(Gly) => AMP + diphosphate + Gly-tRNA(Gly)  (cytoplasm)
   Genes: Hanpo2_97061
   Evidence: PMID 10874035
   KEGG R03654
   Note: Included by getModelFromHomology

14. histidyl-tRNA synthetase, EC 6.1.1.21
   ATP + L-histidine + tRNA(His) => AMP + diphosphate + His-tRNA(His)  (cytoplasm)
   Genes: Hanpo2_76562
   Evidence: PMID 1459448
   KEGG R03655
   Note: Included by getModelFromHomology

15. histidyl-tRNA synthetase, EC 6.1.1.21
   ATP + L-histidine + tRNA(His) => AMP + diphosphate + His-tRNA(His)  (mitochondrion)
   Genes: Hanpo2_76562
   Evidence: PMID 1459448
   KEGG R03655
   Note: Included by getModelFromHomology

16. isoleucyl-tRNA synthetase, EC 6.1.1.5
   ATP + L-isoleucine + tRNA(Ile) => AMP + diphosphate + Ile-tRNA(Ile)  (cytoplasm)
   Genes: Hanpo2_77713
   Evidence: PMID 7619074
   KEGG R03656
   Note: Included by getModelFromHomology

17. isoleucyl-tRNA synthetase, EC 6.1.1.5
   ATP + L-isoleucine + tRNA(Ile) => AMP + diphosphate + Ile-tRNA(Ile)  (mitochondrion)
   Genes: Hanpo2_17385
   Evidence: PMID 7607232
   KEGG R03656
   Note: Included by getModelFromHomology

18. leucyl-tRNA synthetase, EC 6.1.1.4
   ATP + L-leucine + tRNA(Leu) => AMP + diphosphate + Leu-tRNA(Leu)  (cytoplasm)
   Genes: Hanpo2_92907
   Evidence: PMID 9742237
   KEGG R03657
   Note: Included by getModelFromHomology

19. leucyl-tRNA synthetase, EC 6.1.1.4
   ATP + L-leucine + tRNA(Leu) => AMP + diphosphate + Leu-tRNA(Leu)  (mitochondrion)
   Genes: Hanpo2_16856
   Evidence: PMID 1990003
   KEGG R03657
   Note: Included by getModelFromHomology

20. lysyl-tRNA synthetase, EC 6.1.1.6
   ATP + L-lysine + tRNA(Lys) => AMP + diphosphate + Lys-tRNA(Lys)  (cytoplasm)
   Genes: Hanpo2_15935 or Hanpo2_17228
   Evidence: PMID 2903861
   KEGG R03658
   Note: Included by getModelFromHomology

21. lysyl-tRNA synthetase, EC 6.1.1.6
   ATP + L-lysine + tRNA(Lys) => AMP + diphosphate + Lys-tRNA(Lys)  (mitochondrion)
   Genes: Hanpo2_15935 or Hanpo2_17228
   Evidence: PMID 2016746
   KEGG R03658
   Note: Included by getModelFromHomology

22. methionyl-tRNA synthetase, EC 6.1.1.10
   ATP + L-methionine + tRNA(Met) => AMP + diphosphate + Met-tRNA(Met)  (cytoplasm)
   Genes: Hanpo2_84152
   Evidence: PMID 6304034
   KEGG R03659
   Note: Included by getModelFromHomology

23. methionyl-tRNA synthetase, EC 6.1.1.10
   ATP + L-methionine + tRNA(Met) => AMP + diphosphate + Met-tRNA(Met)  (mitochondrion)
   Genes: Hanpo2_100743
   Evidence: PMID 2645139
   KEGG R03659
   Note: Included by getModelFromHomology

24. methionyl-tRNA formyltransferase, EC 2.1.2.9
   10-formyl-THF + Met-tRNA(Met) => fMet-tRNA(fMet) + H+ + THF  (mitochondrion)
   Genes: Hanpo2_77014
   KEGG R03940
   Note: Included by getModelFromHomology

25. phenylalanyl-tRNA synthetase, EC 6.1.1.20
   ATP + L-phenylalanine + tRNA(Phe) => AMP + diphosphate + Phe-tRNA(Phe)  (cytoplasm)
   Genes: Hanpo2_17557 and Hanpo2_78243
   Evidence: PMID 3049607
   KEGG R03660
   Note: Included by getModelFromHomology

26. phenylalanyl-tRNA synthetase, EC 6.1.1.20
   ATP + L-phenylalanine + tRNA(Phe) => AMP + diphosphate + Phe-tRNA(Phe)  (mitochondrion)
   Genes: Hanpo2_83433
   Evidence: PMID 3029120
   KEGG R03660
   Note: Included by getModelFromHomology

27. prolyl-tRNA synthetase, EC 6.1.1.15
   ATP + L-proline + tRNA(Pro) => AMP + diphosphate + H+ + Pro-tRNA(Pro)  (cytoplasm)
   Genes: Hanpo2_101483
   KEGG R03661
   Note: Included by getModelFromHomology

28. seryl-tRNA synthetase, EC 6.1.1.11
   ATP + L-serine + tRNA(Ser) => AMP + diphosphate + Ser-tRNA(Ser)  (cytoplasm)
   Genes: Hanpo2_16933 or Hanpo2_89277
   Evidence: PMID 3031581
   KEGG R03662
   Note: Included by getModelFromHomology

29. threonyl-tRNA synthetase, EC 6.1.1.3
   ATP + L-threonine + tRNA(Thr) => AMP + diphosphate + Thr-tRNA(Thr)  (cytoplasm)
   Genes: Hanpo2_16768 or Hanpo2_88455
   Evidence: PMID 2995918
   KEGG R03663
   Note: Included by getModelFromHomology

30. threonyl-tRNA synthetase, EC 6.1.1.3
   ATP + L-threonine + tRNA(Thr) => AMP + diphosphate + Thr-tRNA(Thr)  (mitochondrion)
   Genes: Hanpo2_16768 or Hanpo2_88455
   Evidence: PMID 2999113
   KEGG R03663
   Note: Included by getModelFromHomology

31. tryptophanyl-tRNA synthetase, EC 6.1.1.2
   ATP + L-tryptophan + tRNA(Trp) => AMP + diphosphate + Trp-tRNA(Trp)  (cytoplasm)
   Genes: Hanpo2_94663
   Evidence: PMID 9046085
   KEGG R03664
   Note: Included by getModelFromHomology

32. tryptophanyl-tRNA synthetase, EC 6.1.1.2
   ATP + L-tryptophan + tRNA(Trp) => AMP + diphosphate + Trp-tRNA(Trp)  (mitochondrion)
   Genes: Hanpo2_99128
   Evidence: PMID 2999114
   KEGG R03664
   Note: Included by getModelFromHomology

33. tyrosyl-tRNA synthetase, EC 6.1.1.1
   ATP + L-tyrosine + tRNA(Tyr) => AMP + diphosphate + Tyr-tRNA(Tyr)  (cytoplasm)
   Genes: Hanpo2_76106
   Evidence: PMID 8509419
   KEGG R02918
   Note: Included by getModelFromHomology

34. tyrosyl-tRNA synthetase, EC 6.1.1.1
   ATP + L-tyrosine + tRNA(Tyr) => AMP + diphosphate + Tyr-tRNA(Tyr)  (mitochondrion)
   Genes: Hanpo2_17116
   Evidence: PMID 3315228
   KEGG R02918
   Note: Included by getModelFromHomology

35. valyl-tRNA synthetase, EC 6.1.1.9
   ATP + L-valine + tRNA(Val) => AMP + diphosphate + Val-tRNA(Val)  (cytoplasm)
   Genes: Hanpo2_15741
   Evidence: PMID 3294828
   KEGG R03665
   Note: Included by getModelFromHomology

36. valyl-tRNA synthetase, EC 6.1.1.9
   ATP + L-valine + tRNA(Val) => AMP + diphosphate + Val-tRNA(Val)  (mitochondrion)
   Genes: Hanpo2_15741
   Evidence: PMID 3294828
   KEGG R03665
   Note: Included by getModelFromHomology